Adenosylcobalamin biosynthesis in Rhodovulum marinum

Class: Cofactor biosynthesis. Proteins placed by automatic annotation (unreviewed entries).

Sub-pathway: cob(II)yrinate a,c-diamide from precorrin-2 (aerobic route)
Step 9 of 10: hydrogenobyrinic acid a,c-diamide synthase (glutamine-hydrolyzing) (EC 6.3.5.9). Genes: cobB (EV662_12113, A0A4R2PQM5)
  hydrogenobyrinate + 2 L-glutamine + 2 ATP + 2 H2O = hydrogenobyrinate a,c-diamide + 2 L-glutamate + 2 ADP + 2 phosphate + 2 H(+) [RHEA:12544]

Sub-pathway: adenosylcobalamin from cob(II)yrinate a,c-diamide
Step 2 of 7: corrinoid adenosyltransferase (EC 2.5.1.17). Genes: EV662_107129 (A0A4R2PZ53)
  2 cob(II)yrinate a,c diamide + reduced [electron-transfer flavoprotein] + 2 ATP = 2 adenosylcob(III)yrinate a,c-diamide + 2 triphosphate + oxidized [electron-transfer flavoprotein] + 3 H(+) [RHEA:11528]
  2 cob(II)alamin + reduced [electron-transfer flavoprotein] + 2 ATP = 2 adenosylcob(III)alamin + 2 triphosphate + oxidized [electron-transfer flavoprotein] + 3 H(+) [RHEA:28671]
Step 2 of 7: corrinoid adenosyltransferase (EC 2.5.1.17). Genes: EV662_1342 (A0A4R2PIL5), EV662_12122 (A0A4R2PSY9)
  2 cob(II)alamin + reduced [electron-transfer flavoprotein] + 2 ATP = 2 adenosylcob(III)alamin + 2 triphosphate + oxidized [electron-transfer flavoprotein] + 3 H(+) [RHEA:28671]
  2 cob(II)yrinate a,c diamide + reduced [electron-transfer flavoprotein] + 2 ATP = 2 adenosylcob(III)yrinate a,c-diamide + 2 triphosphate + oxidized [electron-transfer flavoprotein] + 3 H(+) [RHEA:11528]
Step 5 of 7: adenosylcobinamide-phosphate guanylyltransferase (EC 2.7.7.62); adenosylcobinamide kinase (EC 2.7.1.156). Genes: EV662_12128 (A0A4R2PQL1), EV662_10728 (A0A4R2PWI5)
  adenosylcob(III)inamide phosphate + GTP + H(+) = adenosylcob(III)inamide-GDP + diphosphate [RHEA:22712]
  adenosylcob(III)inamide + ATP = adenosylcob(III)inamide phosphate + ADP + H(+) [RHEA:15769]
  adenosylcob(III)inamide + GTP = adenosylcob(III)inamide phosphate + GDP + H(+) [RHEA:15765]
Step 7 of 7: adenosylcobinamide-GDP ribazoletransferase (EC 2.7.8.26). Genes: cobS (EV662_1062, A0A4R2PXP3)
  alpha-ribazole 5'-phosphate + adenosylcob(III)inamide-GDP = adenosylcob(III)alamin 5'-phosphate + GMP + H(+) [RHEA:23560]
  alpha-ribazole + adenosylcob(III)inamide-GDP = adenosylcob(III)alamin + GMP + H(+) [RHEA:16049]

Not placed at a step:
Member: threonine-phosphate decarboxylase (EC 4.1.1.81). Genes: EV662_1284 (A0A4R2PMK3)
  O-phospho-L-threonine + H(+) = (R)-1-aminopropan-2-yl phosphate + CO2 [RHEA:11492]
Other members. Genes: EV662_1216 (A0A4R2PQJ4), EV662_12112 (A0A4R2PQK5), cobQ (EV662_12123, A0A4R2PQL4), cobQ (EV662_12124, A0A4R2PQN4), EV662_12110 (A0A4R2PQV6), EV662_1217 (A0A4R2PSL0), EV662_1218 (A0A4R2PV76), cobQ (EV662_101339, A0A4R2Q6E5), EV662_1219 (A0A4V2SQB9)
